MapMan bin: RNA processing > organelle machinery > pre-mRNA splicing > mitochondrial RNA splicing > splicing factor (CFM9)
Species: Eucalyptus grandis
Database: MapMan bin assignment (PLAZA 5.0)
Identifier: 16.11.4.2.7
Parent bin: RNA processing > organelle machinery > pre-mRNA splicing > mitochondrial RNA splicing

Genes assigned to this bin (1):
- Eucgr.I01734
